A KEGG organism pathway
Organism: Oceanobacillus kimchii (Prokaryotes > Bacteria > Bacilli > Oceanobacillus)
The steps and any description are KEGG's general ones. This genome's genes are matched to them by orthology.
Only part of this genome's gene assignments is listed here.

## Genes
- icd (ACN6MR_10905): isocitrate dehydrogenase [K00031; EC 1.1.1.42]
- mvk (ACN6MR_00045): mevalonate kinase [K00869; EC 2.7.1.36]
- ACN6MR_13650: CaiB/BaiF CoA transferase family protein [K01796; EC 5.1.99.4]
- ACN6MR_02320: catalase [K03781; EC 1.11.1.6]
- ACN6MR_11805: superoxide dismutase family protein [K04565; EC 1.15.1.1]
- ACN6MR_15905: superoxide dismutase family protein [K04565; EC 1.15.1.1]

Name of this pathway: Peroxisome - Oceanobacillus kimchii
KEGG pathway okm04146
Class: Cellular Processes > Transport and catabolism

Peroxisomes are essential organelles that play a key role in redox signalling and lipid homeostasis. They contribute to many crucial metabolic processes such as fatty acid oxidation, biosynthesis of ether lipids and free radical detoxification. The biogenesis of peroxisomes starts with the early peroxins PEX3, PEX16 and PEX19 and proceeds via several steps. The import of membrane proteins into peroxisomes needs PEX19 for recognition, targeting and insertion via docking at PEX3. Matrix proteins in the cytosol are recognized by peroxisomal targeting signals (PTS) and transported to the docking complex at the peroxisomal membrane. Peroxisomes' deficiencies lead to severe and often fatal inherited peroxisomal disorders (PD). PDs are usually classified in two groups. The first group is disorders of peroxisome biogenesis which include Zellweger syndrome, and the second group is single peroxisomal enzyme deficiencies.
